Carbohydrate metabolism > sucrose metabolism > triose-phosphate translocation
Aquilegia oxysepala, MapMan bin assignment (PLAZA 5.0)

Identifier: 3.1.1
Parent bin: Carbohydrate metabolism > sucrose metabolism
Child terms with annotated genes: Carbohydrate metabolism > sucrose metabolism > triose-phosphate translocation > triose phosphate:phosphate translocator (2)

Carbohydrate metabolism > sucrose metabolism > triose-phosphate translocation > triose phosphate:phosphate translocator (2):
Aqoxy1G02282, Aqoxy3G03612
